Cofactor and Prosthetic Group Biosynthesis in Wolbachia endosymbiont of Drosophila simulans wNo
Subsystem of EMBL GEMs Wolbachia endosymbiont of Drosophila simulans wNo, a genome-scale metabolic model of Wolbachia endosymbiont of Drosophila simulans wNo. It holds 80 reactions and 52 genes.
The model file names no subsystems; reactions are grouped by the subsystem or pathway that their identifiers have in BiGG, VMH, KEGG or MetaCyc, so a group may be only a fragment of its pathway.

1. Acyl-carrier protein synthase (ACPS1), EC 2.7.8.7
   Apoprotein + CoA -> Acyl carrier protein + H+ + Adenosine 3',5'-bisphosphate  (cytosol)
   Genes: WP_015587654.1

2. 4-amino-2-methyl-5-phosphomethylpyrimidine synthetase (AMPMS2)
   5-amino-1-(5-phospho-D-ribosyl)imidazole + H2O + NAD+ -> 4-Amino-2-methyl-5-phosphomethylpyrimidine + 2 Formate + 3 H+ + NADH  (cytosol)

3. Phosphomethylpyrimidine kinase (PMPK), EC 2.7.4.7
   4-Amino-2-methyl-5-phosphomethylpyrimidine + ATP -> 2-Methyl-4-amino-5-hydroxymethylpyrimidine diphosphate + ADP  (cytosol)
   Genes: WP_015588329.1

4. Thiamine-phosphate diphosphorylase (TMPPP), EC 2.5.1.3
   2-Methyl-4-amino-5-hydroxymethylpyrimidine diphosphate + 4-Methyl-5-(2-phosphoethyl)-thiazole + H+ -> Diphosphate + Thiamin monophosphate  (cytosol)

5. Thiamine-phosphate kinase (TMPK), EC 2.7.4.16
   ATP + Thiamin monophosphate -> ADP + Thiamine diphosphate  (cytosol)

6. Biotin synthase (BTS3r), EC 2.8.1.6
   Dethiobiotin + 2 Sulfur <-> Biotin + Hydrogen sulfide  (cytosol)

7. 3,4-Dihydroxy-2-butanone-4-phosphate synthase (DB4PS), EC 4.1.99.12
   D-Ribulose 5-phosphate -> 3,4-dihydroxy-2-butanone 4-phosphate + Formate + H+  (cytosol)
   Genes: WP_015588368.1 or WP_015588549.1

8. Riboflavin synthase (RBFSa), EC 2.5.1.78
   4-(1-D-Ribitylamino)-5-aminouracil + 3,4-dihydroxy-2-butanone 4-phosphate -> 6,7-Dimethyl-8-(1-D-ribityl)lumazine + 2 H2O + Phosphate  (cytosol)
   Genes: WP_015587645.1

9. Riboflavin synthase (RBFSb), EC 2.5.1.9
   2 6,7-Dimethyl-8-(1-D-ribityl)lumazine -> 4-(1-D-Ribitylamino)-5-aminouracil + Riboflavin  (cytosol)
   Genes: WP_015587645.1 or WP_015588321.1

10. Riboflavin kinase (RBFK), EC 2.7.1.26
   ATP + Riboflavin -> ADP + FMN + H+  (cytosol)
   Genes: WP_015587777.1

11. FMN adenylyltransferase (FMNAT), EC 2.7.7.2
   ATP + FMN + H+ -> FAD + Diphosphate  (cytosol)
   Genes: WP_015587777.1

12. Erythrose 4-phosphate dehydrogenase (E4PD), EC 1.2.1.72
   D-Erythrose 4-phosphate + H2O + NAD+ <-> 4-Phospho-D-erythronate + 2 H+ + NADH  (cytosol)
   Genes: WP_015588486.1

13. Erythronate 4-phosphate (4per) dehydrogenase (PERD), EC 1.1.1.290
   4-Phospho-D-erythronate + NAD+ <-> H+ + NADH + 2-Oxo-3-hydroxy-4-phosphobutanoate  (cytosol)

14. O-Phospho-4-hydroxy-L-threonine:2-oxoglutarate aminotransferase (OHPBAT), EC 2.6.1.52
   L-Glutamate + 2-Oxo-3-hydroxy-4-phosphobutanoate <-> 2-Oxoglutarate + O-Phospho-4-hydroxy-L-threonine  (cytosol)

15. Pyridoxine 5'-phosphate synthase (PDX5PS)
   1-deoxy-D-xylulose 5-phosphate + NAD+ + O-Phospho-4-hydroxy-L-threonine -> CO2 + H+ + 2 H2O + NADH + Pyridoxine 5'-phosphate + Phosphate  (cytosol)

16. Pyridoxine 5'-phosphate oxidase (PDX5POi), EC 1.4.3.5
   O2 + Pyridoxine 5'-phosphate -> Hydrogen peroxide + Pyridoxal 5'-phosphate  (cytosol)
   Genes: WP_015588110.1

17. D-alanine transaminase (ALATA_D2)
   D-Alanine + Pyridoxal 5'-phosphate -> Pyridoxamine 5'-phosphate + Pyruvate  (cytosol)
   Genes: WP_015588075.1

18. Pyridoxamine 5'-phosphate oxidase (PYAM5PO), EC 1.4.3.5
   H2O + O2 + Pyridoxamine 5'-phosphate -> Hydrogen peroxide + Ammonium + Pyridoxal 5'-phosphate  (cytosol)
   Genes: WP_015588110.1

19. Alanine transaminase (ALATA_L2)
   L-Alanine + Pyridoxal 5'-phosphate -> Pyridoxamine 5'-phosphate + Pyruvate  (cytosol)
   Genes: WP_015588075.1

20. 1-deoxy-D-xylulose 5-phosphate synthase (DXPS), EC 2.2.1.7
   Glyceraldehyde 3-phosphate + H+ + Pyruvate -> CO2 + 1-deoxy-D-xylulose 5-phosphate  (cytosol)

21. 1-deoxy-D-xylulose reductoisomerase (DXPRIi), EC 1.1.1.267
   1-deoxy-D-xylulose 5-phosphate + H+ + NADPH -> 2-C-methyl-D-erythritol 4-phosphate + NADP+  (cytosol)
   Genes: WP_015587658.1

22. 2-C-methyl-D-erythritol 4-phosphate cytidylyltransferase (MEPCT), EC 2.7.7.60
   2-C-methyl-D-erythritol 4-phosphate + CTP + H+ -> 4-(cytidine 5'-diphospho)-2-C-methyl-D-erythritol + Diphosphate  (cytosol)
   Genes: WP_015588128.1

23. 4-(cytidine 5'-diphospho)-2-C-methyl-D-erythritol kinase (CDPMEK), EC 2.7.1.148
   4-(cytidine 5'-diphospho)-2-C-methyl-D-erythritol + ATP -> 2-phospho-4-(cytidine 5'-diphospho)-2-C-methyl-D-erythritol + ADP + H+  (cytosol)
   Genes: WP_015588475.1

24. 2-C-methyl-D-erythritol 2,4-cyclodiphosphate synthase (MECDPS), EC 4.6.1.12
   2-phospho-4-(cytidine 5'-diphospho)-2-C-methyl-D-erythritol -> 2-C-methyl-D-erythritol 2,4-cyclodiphosphate + CMP  (cytosol)
   Genes: WP_015588128.1

25. 2C-methyl-D-erythritol 2,4 cyclodiphosphate dehydratase (MECDPDH2)
   2-C-methyl-D-erythritol 2,4-cyclodiphosphate + NADH -> 1-hydroxy-2-methyl-2-(E)-butenyl 4-diphosphate + H2O + NAD+  (cytosol)
   Genes: WP_015588459.1

26. 1-hydroxy-2-methyl-2-(E)-butenyl 4-diphosphate reductase (dmpp) (DMPPS), EC 1.17.1.2
   H+ + 1-hydroxy-2-methyl-2-(E)-butenyl 4-diphosphate + NADH -> Dimethylallyl diphosphate + H2O + NAD+  (cytosol)
   Genes: WP_015588050.1 or WP_015588296.1

27. Dimethylallyltranstransferase (DMATT), EC 2.5.1.1
   Dimethylallyl diphosphate + Isopentenyl diphosphate -> Geranyl diphosphate + Diphosphate  (cytosol)
   Genes: WP_015587797.1 or WP_015588003.1

28. Geranyltranstransferase (GRTT), EC 2.5.1.10
   Geranyl diphosphate + Isopentenyl diphosphate -> Farnesyl diphosphate + Diphosphate  (cytosol)
   Genes: WP_015587797.1 or WP_015588003.1

29. Heme O synthase (HEMEOS), EC 2.5.1.-
   Farnesyl diphosphate + H2O + Protoheme -> Heme O + Diphosphate  (cytosol)
   Genes: WP_015587681.1

30. Octaprenyl pyrophosphate synthase (OCTDPS), EC 2.5.1.90
   Farnesyl diphosphate + 5 Isopentenyl diphosphate -> All-trans-Octaprenyl diphosphate + 5 Diphosphate  (cytosol)
   Genes: WP_015587797.1

31. 1,4-dihydroxy-2-naphthoate octaprenyltransferase (DHNAOT)
   1,4-Dihydroxy-2-naphthoate + All-trans-Octaprenyl diphosphate -> 2-Demethylmenaquinone 8 + CO2 + H+ + Diphosphate  (cytosol)

32. Hydroxybenzoate octaprenyltransferase (HBZOPT), EC 2.5.1.39
   4-Hydroxybenzoate + All-trans-Octaprenyl diphosphate -> 3-Octaprenyl-4-hydroxybenzoate + Diphosphate  (cytosol)
   Genes: WP_015588603.1

33. Octaprenyl-hydroxybenzoate decarboxylase (OPHBDC), EC 4.1.1.98
   3-Octaprenyl-4-hydroxybenzoate + H+ -> 2-Octaprenylphenol + CO2  (cytosol)
   Genes: WP_010406412.1 or WP_015587787.1 or (WP_010406412.1 and WP_015587787.1)

34. 2-Octaprenylphenol hydroxylase (OPHHX)
   2-Octaprenylphenol + 0.5 O2 -> 2-Octaprenyl-6-hydroxyphenol  (cytosol)
   Genes: WP_015588428.1

35. Undecaprenyl diphosphate synthase (UDCPDPS), EC 2.5.1, 2.5.1.31, 2.5.1.
   Farnesyl diphosphate + 8 Isopentenyl diphosphate -> 8 Diphosphate + Undecaprenyl diphosphate  (cytosol)
   Genes: WP_015587721.1

36. 1-hydroxy-2-methyl-2-(E)-butenyl 4-diphosphate reductase (ipdp) (IPDPS), EC 1.17.1.2
   H+ + 1-hydroxy-2-methyl-2-(E)-butenyl 4-diphosphate + NADH -> H2O + Isopentenyl diphosphate + NAD+  (cytosol)
   Genes: WP_015588050.1 or WP_015588296.1

37. Thiazole phosphate synthesis (THZPSN)
   ATP + L-Cysteine + 1-deoxy-D-xylulose 5-phosphate + L-Tyrosine -> 4-Methyl-5-(2-phosphoethyl)-thiazole + L-Alanine + AMP + CO2 + H+ + H2O + Diphosphate + 4-Hydroxy-benzyl alcohol  (cytosol)

38. Gamma-glutamylcysteine synthetase (GLUCYS), EC 6.3.2.2
   ATP + L-Cysteine + L-Glutamate -> ADP + Gamma-L-Glutamyl-L-cysteine + H+ + Phosphate  (cytosol)

39. Glutathione synthetase (GTHS), EC 6.3.2.3
   ATP + Gamma-L-Glutamyl-L-cysteine + Glycine -> ADP + Reduced glutathione + H+ + Phosphate  (cytosol)
   Genes: WP_015588100.1

40. Glutathione oxidoreductase (GTHOr), EC 1.8.1.7
   Oxidized glutathione + H+ + NADPH <-> 2 Reduced glutathione + NADP+  (cytosol)

41. GTP cyclohydrolase I (GTPCI), EC 3.5.4.16
   GTP + H2O -> 2-Amino-4-hydroxy-6-(erythro-1,2,3-trihydroxypropyl)dihydropteridine triphosphate + Formate + H+  (cytosol)

42. Dihydroneopterin triphosphate pyrophosphatase (DNTPPA), EC 3.6.1.67
   2-Amino-4-hydroxy-6-(erythro-1,2,3-trihydroxypropyl)dihydropteridine triphosphate + H2O -> Dihydroneopterin monophosphate + H+ + Diphosphate  (cytosol)
   Genes: WP_015588194.1 or WP_015588274.1

43. Dihydroneopterin monophosphate dephosphorylase (DNMPPA), EC 3.6.1.-
   Dihydroneopterin monophosphate + H2O -> Dihydroneopterin + Phosphate  (cytosol)
   Genes: WP_015588194.1 or WP_015588274.1

44. Dihydroneopterin aldolase reversible (DHNPA2r), EC 4.1.2.25
   Dihydroneopterin <-> 6-hydroxymethyl dihydropterin + Glycolaldehyde  (cytosol)
   Genes: WP_007302114.1 or WP_015588342.1

45. 6-hydroxymethyl-dihydropterin pyrophosphokinase (HPPK2), EC 2.7.6.3
   6-hydroxymethyl dihydropterin + ATP -> 6-hydroxymethyl-dihydropterin pyrophosphate + AMP + H+  (cytosol)

46. Dihydropteroate synthase (DHPS2), EC 2.5.1.15
   4-Aminobenzoate + 6-hydroxymethyl-dihydropterin pyrophosphate -> Dihydropteroate + Diphosphate  (cytosol)
   Genes: WP_015587956.1

47. Dihydrofolate synthase (DHFS), EC 6.3.2.17
   ATP + Dihydropteroate + L-Glutamate -> ADP + 7,8-Dihydrofolate + H+ + Phosphate  (cytosol)
   Genes: WP_015588147.1

48. Dihydrofolate reductase (DHFR), EC 1.5.1.3
   7,8-Dihydrofolate + H+ + NADPH <-> NADP+ + 5,6,7,8-Tetrahydrofolate  (cytosol)
   Genes: WP_015587955.1

49. GTP cyclohydrolase II (25drapp) (GTPCII2), EC 3.5.4.25
   GTP + 3 H2O -> 2,5-Diamino-6-(ribosylamino)-4-(3H)-pyrimidinone 5'-phosphate + Formate + 2 H+ + Diphosphate  (cytosol)
   Genes: WP_015588368.1

50. Diaminohydroxyphosphoribosylaminopryrimidine deaminase (25drapp) (DHPPDA2), EC 3.5.4.26
   2,5-Diamino-6-(ribosylamino)-4-(3H)-pyrimidinone 5'-phosphate + H+ + H2O -> 5-Amino-6-(5'-phosphoribosylamino)uracil + Ammonium  (cytosol)
   Genes: WP_015588066.1

51. 5-amino-6-(5-phosphoribosylamino)uracil reductase (APRAUR), EC 1.1.1.193
   5-Amino-6-(5'-phosphoribosylamino)uracil + H+ + NADPH -> 5-Amino-6-(5'-phosphoribitylamino)uracil + NADP+  (cytosol)
   Genes: WP_015588066.1

52. Pyrimidine phosphatase (PMDPHT), EC 3.1.3.-
   5-Amino-6-(5'-phosphoribitylamino)uracil + H2O -> 4-(1-D-Ribitylamino)-5-aminouracil + Phosphate  (cytosol)

53. Hydroxyethylthiazole kinase (HETZK), EC 2.7.1.50
   4-Methyl-5-(2-hydroxyethyl)-thiazole + ATP -> 4-Methyl-5-(2-phosphoethyl)-thiazole + ADP + H+  (cytosol)

54. Hydroxymethylpyrimidine kinase (ATP) (HMPK1), EC 2.7.1.49
   4-Amino-5-hydroxymethyl-2-methylpyrimidine + ATP -> 4-Amino-2-methyl-5-phosphomethylpyrimidine + ADP + H+  (cytosol)
   Genes: WP_015588329.1

55. Lipoyl(octanoyl) transferase (LIPOCT)
   H+ + Octanoyl-ACP (n-C8:0ACP) -> Acyl carrier protein + Octanoate (protein bound)  (cytosol)
   Genes: WP_015587943.1

56. Lipoate synthase (LIPOS)
   [4Fe-4S] iron-sulfur cluster + 2 S-Adenosyl-L-methionine + H+ + NAD+ + Octanoate (protein bound) -> [2Fe-2S] iron-sulfur cluster + 2 5'-Deoxyadenosine + 2 Fe2+ + Lipoate (protein bound) + 2 L-Methionine + NADH  (cytosol)
   Genes: WP_015588577.1

57. Biotin synthase (BTS5)
   [2Fe-2S] iron-sulfur cluster + S-Adenosyl-L-methionine + Dethiobiotin -> [2Fe-1S] desulfurated iron-sulfur cluster + Biotin + 5'-Deoxyadenosine + H+ + L-Methionine  (cytosol)

58. ISC [2Fe-2S] regeneration (I2FE2SR)
   [2Fe-1S] desulfurated iron-sulfur cluster + IscS with bound sulfur + IscU scaffold protein -> 4 H+ + IscS sulfur acceptor protein + IscU with bound [2Fe-2S] cluster  (cytosol)
   Genes: WP_006012607.1 and WP_015588086.1

59. ISC Cysteine desulfuration (ICYSDS)
   L-Cysteine + IscS sulfur acceptor protein -> L-Alanine + IscS with bound sulfur  (cytosol)
   Genes: WP_015588086.1 or WP_041581324.1

60. ISC [2Fe-2S] Synthesis II (I2FE2SS2)
   FADH2 + 2 Fe2+ + 2 IscS with bound sulfur + IscU with bound [2Fe-2S] cluster -> FAD + 6 H+ + 2 IscS sulfur acceptor protein + IscU with two bound [2Fe-2S] clusters  (cytosol)

61. ISC [4Fe-4S] Reduction (I4FE4SR)
   FADH2 + 2 H+ + IscU with two bound [2Fe-2S] clusters -> FAD + IscU with bound [4Fe-4S] cluster  (cytosol)
   Genes: WP_006012607.1

62. ISC [4Fe-4S] Transfer (I4FE4ST)
   4 H+ + IscU with bound [4Fe-4S] cluster -> [4Fe-4S] iron-sulfur cluster + IscU scaffold protein  (cytosol)
   Genes: WP_006012607.1 and WP_006012614.1

63. 5'-deoxyadenosine nuclosidase (5DOAN)
   5'-Deoxyadenosine + H2O -> 5'-deoxyribose + Adenine  (cytosol)

64. Ferrochelatase (FCLT), EC 4.99.1.1
   Fe2+ + Protoporphyrin -> 2 H+ + Protoheme  (cytosol)
   Genes: WP_015587997.1

65. NAD diphosphatase (NADDP), EC 3.6.1.9
   H2O + NAD+ -> AMP + 2 H+ + NMN  (cytosol)
   Genes: WP_015588523.1

66. Nicotinamide-nucleotide adenylyltransferase (NMNAT), EC 2.7.7.18
   ATP + H+ + NMN -> NAD+ + Diphosphate  (cytosol)

67. NAD kinase (NADK), EC 2.7.1.23
   ATP + NAD+ -> ADP + H+ + NADP+  (cytosol)
   Genes: WP_015587839.1

68. Naphthoate synthase (NPHS), EC 4.1.3.36
   O-Succinylbenzoyl-CoA -> CoA + 1,4-Dihydroxy-2-naphthoate  (cytosol)

69. Pantetheine-phosphate adenylyltransferase (PTPATi), EC 2.7.7.3
   ATP + H+ + Pantetheine 4'-phosphate -> Dephospho-CoA + Diphosphate  (cytosol)
   Genes: WP_015587724.1

70. Dephospho-CoA kinase (DPCOAK), EC 2.7.1.24
   ATP + Dephospho-CoA -> ADP + CoA + H+  (cytosol)
   Genes: WP_015588593.1

71. Ribosylnicotinamide kinase (RNMK), EC 2.7.1.22
   ATP + N Ribosylnicotinamide C11H15N2O5 -> ADP + H+ + NMN  (cytosol)

72. Coproporphyrinogen oxidase (O2 required) (CPPPGO), EC 1.3.3.3
   Coproporphyrinogen III + 2 H+ + O2 -> 2 CO2 + 2 H2O + Protoporphyrinogen IX  (cytosol)
   Genes: WP_015588132.1

73. Protoporphyrinogen oxidase (aerobic) (PPPGO), EC 1.3.3.4
   1.5 O2 + Protoporphyrinogen IX -> 3 H2O + Protoporphyrin  (cytosol)
   Genes: WP_015587677.1 or WP_015587870.1

74. Glutamate-1-semialdehyde aminotransferase (G1SAT), EC 5.4.3.8
   L-Glutamate 1-semialdehyde <-> 5-Amino-4-oxopentanoate  (cytosol)

75. Porphobilinogen synthase (PPBNGS), EC 4.2.1.24
   2 5-Amino-4-oxopentanoate -> H+ + 2 H2O + Porphobilinogen  (cytosol)
   Genes: WP_015588212.1

76. Hydroxymethylbilane synthase (HMBS), EC 4.3.1.8
   H2O + 4 Porphobilinogen -> Hydroxymethylbilane + 4 Ammonium  (cytosol)
   Genes: WP_015587760.1

77. Uroporphyrinogen-III synthase (UPP3S), EC 4.2.1.75
   Hydroxymethylbilane -> H2O + Uroporphyrinogen III  (cytosol)

78. Uroporphyrinogen decarboxylase (uroporphyrinogen III) (UPPDC1), EC 4.1.1.37
   4 H+ + Uroporphyrinogen III -> 4 CO2 + Coproporphyrinogen III  (cytosol)
   Genes: WP_015588080.1

79. Glutamyl-tRNA reductase (GLUTRR), EC 1.2.1.70
   L-Glutamyl-tRNA(Glu) + H+ + NADPH -> L-Glutamate 1-semialdehyde + NADP+ + TRNA (Glu)  (cytosol)

80. Glutamyl-tRNA synthetase (GLUTRS), EC 6.1.1.24
   ATP + L-Glutamate + TRNA (Glu) -> AMP + L-Glutamyl-tRNA(Glu) + Diphosphate  (cytosol)
   Genes: WP_015587912.1 or WP_015588479.1

Genes: WP_015587654.1, WP_015588075.1, WP_015588066.1, WP_015588475.1, WP_015588132.1, WP_015588368.1, WP_015588549.1, WP_015587955.1, WP_015588147.1, WP_007302114.1, WP_015588342.1, WP_015587956.1, WP_015587797.1, WP_015588003.1, WP_015588050.1, WP_015588296.1, WP_015588194.1, WP_015588274.1, WP_015588593.1, WP_015587658.1, WP_015588486.1, WP_015587997.1, WP_015587777.1, WP_015587912.1, WP_015588479.1, WP_015588100.1, WP_015588603.1, WP_015587681.1, WP_015587760.1, WP_015588329.1, WP_006012607.1, WP_015588086.1, WP_006012614.1, WP_041581324.1, WP_015587943.1, WP_015588577.1, WP_015588459.1, WP_015588128.1, WP_015588523.1, WP_015587839.1, WP_010406412.1, WP_015587787.1, WP_015588428.1, WP_015588110.1, WP_015588212.1, WP_015587677.1, WP_015587870.1, WP_015587724.1, WP_015587645.1, WP_015588321.1, WP_015587721.1, WP_015588080.1